# Coenzyme metabolism > NAD/NADP biosynthesis > de-novo pathway > aspartate oxidase

Organism: Carica papaya
Source: MapMan bin assignment (PLAZA 5.0)

Genes assigned to this bin (1):
- Cpa.g.sc39.79

Identifier: 7.9.1.1
Parent bin: Coenzyme metabolism > NAD/NADP biosynthesis > de-novo pathway
